EMBL GEMs Flavobacterium daejeonense DSM 17708: Fatty acid synthesis
Organism: Flavobacterium daejeonense DSM 17708
3 reactions and 2 genes.
The model file names no subsystems; reactions are grouped by the subsystem or pathway that their identifiers have in BiGG, VMH, KEGG or MetaCyc, so a group may be only a fragment of its pathway.

reaction | equation | compartment | EC | gene rule | PMID
KAS13: B-ketoacyl synthetase (octadecanoate) | Acetyl-CoA + 23 H+ + 8 Malonyl-CoA + 16 NADPH -> 8 CO2 + 9 CoA + 7 H2O + 16 NADP+ + Octadecanoate (n-C18:0) | cytosol | 2.3.1.41 | WP_026714677.1 and WP_026714808.1 | -
KAS17: B-ketoacyl synthetase (n-C18:1) | Acetyl-CoA + 22 H+ + 8 Malonyl-CoA + 15 NADPH -> 8 CO2 + 9 CoA + 7 H2O + 15 NADP+ + Octadecenoate (n-C18:1) | cytosol | - | WP_026714677.1 and WP_026714808.1 | -
KAS7: B-ketoacyl synthetase (n-C16:1) | Acetyl-CoA + 19 H+ + 7 Malonyl-CoA + 13 NADPH -> 7 CO2 + 8 CoA + 6 H2O + Hexadecenoate (n-C16:1) + 13 NADP+ | cytosol | - | WP_026714677.1 and WP_026714808.1 | -